L-arabinan degradation in Actinoalloteichus hoggarensis

Class: Glycan metabolism. Proteins placed by automatic annotation (unreviewed entries).

Other members. Genes: abn-ts (AHOG_03730, A0A221VXY4)
